2-deoxy-D-ribose 1-phosphate degradation in Rhodothermus marinus DSM 4252

Class: Carbohydrate degradation. Proteins placed by automatic annotation (unreviewed entries).

Sub-pathway: D-glyceraldehyde 3-phosphate and acetaldehyde from 2-deoxy-alpha-D-ribose 1-phosphate
Step 2 of 2: deoxyribose-phosphate aldolase (EC 4.1.2.4). Genes: deoC (Rmar_1057, D0MHJ1)
  2-deoxy-D-ribose 5-phosphate = D-glyceraldehyde 3-phosphate + acetaldehyde [RHEA:12821]
